Lipopolysaccharide biosynthesis in Planctomicrobium piriforme

Class: Bacterial outer membrane biogenesis. Proteins placed by automatic annotation (unreviewed entries).

Member: 3-deoxy-8-phosphooctulonate synthase (EC 2.5.1.55). Genes: SAMN05421753_11224 (A0A1I3KS64)
  D-arabinose 5-phosphate + phosphoenolpyruvate + H2O = 3-deoxy-alpha-D-manno-2-octulosonate-8-phosphate + phosphate [RHEA:14053]
